Pathway: Citrate cycle (TCA cycle) - Mycolicibacterium aichiense
KEGG pathway maic00020
Organism: Mycolicibacterium aichiense (Prokaryotes > Bacteria > Actinomycetota > Mycolicibacterium)
Projected from a reference pathway through KEGG orthologs, so not all of it need apply to this organism.
Class: Metabolism > Carbohydrate metabolism

The citrate cycle (TCA cycle, Krebs cycle) is an important aerobic pathway for the final steps of the oxidation of carbohydrates and fatty acids. The cycle starts with acetyl-CoA, the activated form of acetate, derived from glycolysis and pyruvate oxidation for carbohydrates and from beta oxidation of fatty acids. The two-carbon acetyl group in acetyl-CoA is transferred to the four-carbon compound of oxaloacetate to form the six-carbon compound of citrate. In a series of reactions two carbons in citrate are oxidized to CO2 and the reaction pathway supplies NADH for use in the oxidative phosphorylation and other metabolic processes. The pathway also supplies important precursor metabolites including 2-oxoglutarate. At the end of the cycle the remaining four-carbon part is transformed back to oxaloacetate. According to the genome sequence data, many organisms seem to lack genes for the full cycle, but contain genes for specific segments.

Citrate cycle (TCA cycle, Krebs cycle) (module M00009, complete in this genome)
1) Acetyl-CoA + Oxaloacetate <=> Citrate. Citrate + CoA <=> Acetyl-CoA + H2O + Oxaloacetate (R00351, EC 2.3.3.1). Catalysed by citrate synthase: MAIC_08450, gltA (MAIC_08500).
2) Citrate <=> Isocitrate. Citrate <=> cis-Aconitate + H2O (R01325, EC 4.2.1.3). Catalysed by aconitate hydratase: acnA (MAIC_24320). Then: Isocitrate <=> cis-Aconitate + H2O (R01900, EC 4.2.1.3). Catalysed by aconitate hydratase: acnA. Alternatively: Citrate <=> Isocitrate (R01324, EC 4.2.1.3). Catalysed by aconitate hydratase: acnA.
3) Isocitrate => 2-Oxoglutarate. Isocitrate + NADP+ <=> Oxalosuccinate + NADPH + H+ (R01899, EC 1.1.1.42). Catalysed by isocitrate dehydrogenase: MAIC_11910. Then: Oxalosuccinate <=> 2-Oxoglutarate + CO2 (R00268, EC 1.1.1.42). Catalysed by isocitrate dehydrogenase: MAIC_11910. Alternatively: Isocitrate + NADP+ <=> 2-Oxoglutarate + CO2 + NADPH + H+ (R00267, EC 1.1.1.42). Catalysed by isocitrate dehydrogenase: MAIC_11910.
4) 2-Oxoglutarate + Enzyme N6-(lipoyl)lysine => [Dihydrolipoyllysine-residue succinyltransferase] S-succinyldihydrolipoyllysine. 2-Oxoglutarate + Thiamin diphosphate <=> 3-Carboxy-1-hydroxypropyl-ThPP + CO2 (R00621, EC 1.2.4.2). Catalysed by multifunctional 2-oxoglutarate metabolism enzyme: kgd (MAIC_41320). Then: 3-Carboxy-1-hydroxypropyl-ThPP + Enzyme N6-(lipoyl)lysine <=> [Dihydrolipoyllysine-residue succinyltransferase] S-succinyldihydrolipoyllysine + Thiamin diphosphate (R03316, EC 1.2.4.2). Catalysed by multifunctional 2-oxoglutarate metabolism enzyme: kgd. Alternatively: 2-Oxoglutarate + Enzyme N6-(lipoyl)lysine <=> [Dihydrolipoyllysine-residue succinyltransferase] S-succinyldihydrolipoyllysine + CO2 (R01700, EC 1.2.4.2). Catalysed by multifunctional 2-oxoglutarate metabolism enzyme: kgd.
5) [Dihydrolipoyllysine-residue succinyltransferase] S-succinyldihydrolipoyllysine <=> Succinyl-CoA + Enzyme N6-(dihydrolipoyl)lysine. Succinyl-CoA + Enzyme N6-(dihydrolipoyl)lysine <=> CoA + [Dihydrolipoyllysine-residue succinyltransferase] S-succinyldihydrolipoyllysine (R02570, EC 2.3.1.61). Catalysed by multifunctional 2-oxoglutarate metabolism enzyme: kgd.
6) Enzyme N6-(dihydrolipoyl)lysine <=> Enzyme N6-(lipoyl)lysine. Enzyme N6-(dihydrolipoyl)lysine + NAD+ <=> Enzyme N6-(lipoyl)lysine + NADH + H+ (R07618, EC 1.8.1.4). Catalysed by dihydrolipoyl dehydrogenase: lpdA (MAIC_49170).
Alternative to steps 4-5: 2-Oxoglutarate <=> Succinyl-CoA. 2 Reduced ferredoxin + Succinyl-CoA + CO2 + 2 H+ <=> 2 Oxidized ferredoxin + 2-Oxoglutarate + CoA (R01197, EC 1.2.7.11, 1.2.7.3). Catalysed by 2-oxoglutarate/2-oxoacid ferredoxin oxidoreductase subunit alpha: MAIC_36090; 2-oxoglutarate/2-oxoacid ferredoxin oxidoreductase subunit beta: korB (MAIC_36080).
7) Succinyl-CoA <=> Succinate. ATP + Succinate + CoA <=> ADP + Orthophosphate + Succinyl-CoA (R00405, EC 6.2.1.5). Catalysed by succinyl-CoA synthetase alpha subunit: sucD (MAIC_09440); succinyl-CoA synthetase beta subunit: sucC (MAIC_09430).
8) Succinate <=> Fumarate. Quinone + Succinate <=> Hydroquinone + Fumarate (R02164, EC 1.3.5.1). Catalysed by succinate dehydrogenase flavoprotein subunit: sdhA_1 (MAIC_12300), sdhA_2 (MAIC_52870); succinate dehydrogenase iron-sulfur subunit: sdhB (MAIC_12290), MAIC_52880; succinate dehydrogenase cytochrome b subunit: MAIC_12320; succinate dehydrogenase membrane anchor subunit: sdhD (MAIC_12310).
9) Fumarate <=> (S)-Malate. (S)-Malate <=> Fumarate + H2O (R01082, EC 4.2.1.2). Catalysed by fumarate hydratase, class II: fumC (MAIC_43940).
10) (S)-Malate => Oxaloacetate. (S)-Malate + Quinone <=> Oxaloacetate + Hydroquinone (R00361, EC 1.1.5.4). Catalysed by malate dehydrogenase (quinone): mqo (MAIC_19440).

Pyruvate oxidation, pyruvate => acetyl-CoA (module M00307, complete in this genome)
1) Pyruvate + Thiamin diphosphate => 2-(alpha-Hydroxyethyl)thiamine diphosphate. Pyruvate + Thiamin diphosphate <=> 2-(alpha-Hydroxyethyl)thiamine diphosphate + CO2 (R00014, EC 1.2.4.1). Catalysed by pyruvate dehydrogenase E1 component subunit alpha: pdhA (MAIC_51140); pyruvate dehydrogenase E1 component subunit beta: acoB (MAIC_51150); pyruvate dehydrogenase E1 component: aceE (MAIC_34170).
2) 2-(alpha-Hydroxyethyl)thiamine diphosphate + Enzyme N6-(lipoyl)lysine <=> [Dihydrolipoyllysine-residue acetyltransferase] S-acetyldihydrolipoyllysine + Thiamin diphosphate (R03270, EC 1.2.4.1). Catalysed by pyruvate dehydrogenase E1 component subunit alpha: pdhA; pyruvate dehydrogenase E1 component subunit beta: acoB; pyruvate dehydrogenase E1 component: aceE.
3) [Dihydrolipoyllysine-residue acetyltransferase] S-acetyldihydrolipoyllysine <=> Acetyl-CoA + Enzyme N6-(dihydrolipoyl)lysine. Acetyl-CoA + Enzyme N6-(dihydrolipoyl)lysine <=> CoA + [Dihydrolipoyllysine-residue acetyltransferase] S-acetyldihydrolipoyllysine (R02569, EC 2.3.1.12). Catalysed by pyruvate dehydrogenase E2 component (dihydrolipoyllysine-residue acetyltransferase): MAIC_51160, MAIC_33600.
Alternative to steps 1-3: Pyruvate => Acetyl-CoA. Pyruvate + CoA + NAD+ <=> Acetyl-CoA + CO2 + NADH + H+ (R00209, EC 1.2.1.104). Catalysed by pyruvate dehydrogenase E1 component subunit alpha: pdhA; pyruvate dehydrogenase E1 component subunit beta: acoB; pyruvate dehydrogenase E1 component: aceE; dihydrolipoyl dehydrogenase: lpdA; pyruvate dehydrogenase E2 component (dihydrolipoyllysine-residue acetyltransferase): MAIC_51160, MAIC_33600. Alternatively: 2 Reduced ferredoxin + Acetyl-CoA + CO2 + 2 H+ <=> 2 Oxidized ferredoxin + Pyruvate + CoA (R01196, EC 1.2.7.11). Catalysed by 2-oxoglutarate/2-oxoacid ferredoxin oxidoreductase subunit alpha: MAIC_36090; 2-oxoglutarate/2-oxoacid ferredoxin oxidoreductase subunit beta: korB.
4) Enzyme N6-(dihydrolipoyl)lysine <=> Enzyme N6-(lipoyl)lysine. Reaction R07618 (lpdA), as in step 6 of module M00009.

Further reactions
Oxaloacetate => Phosphoenolpyruvate. GTP + Oxaloacetate <=> GDP + Phosphoenolpyruvate + CO2 (R00431, EC 4.1.1.32). Catalysed by phosphoenolpyruvate carboxykinase (GTP): pckG (MAIC_53670).
Oxaloacetate => Phosphoenolpyruvate. ITP + Oxaloacetate <=> IDP + Phosphoenolpyruvate + CO2 (R00726, EC 4.1.1.32). Catalysed by phosphoenolpyruvate carboxykinase (GTP): pckG.
Pyruvate => Oxaloacetate. ATP + Pyruvate + HCO3- <=> ADP + Orthophosphate + Oxaloacetate (R00344, EC 6.4.1.1). Catalysed by pyruvate carboxylase: pyc (MAIC_18240).

Compounds on the reference map, across all species
Pyruvate; Acetyl-CoA; 2-Oxoglutarate; Oxaloacetate; Succinate; Thiamin diphosphate; Phosphoenolpyruvate; Succinyl-CoA; Fumarate; (S)-Malate; Citrate; Isocitrate; cis-Aconitate; 2-(alpha-Hydroxyethyl)thiamine diphosphate; Oxalosuccinate; 3-Carboxy-1-hydroxypropyl-ThPP; Enzyme N6-(lipoyl)lysine; Enzyme N6-(dihydrolipoyl)lysine; [Dihydrolipoyllysine-residue succinyltransferase] S-succinyldihydrolipoyllysine; [Dihydrolipoyllysine-residue acetyltransferase] S-acetyldihydrolipoyllysine

Modules complete in this genome
Citrate cycle, first carbon oxidation, oxaloacetate => 2-oxoglutarate (M00010)
Citrate cycle, second carbon oxidation, 2-oxoglutarate => oxaloacetate (M00011)
Gluconeogenesis, oxaloacetate => fructose-6P (M00003)
Citrate cycle (TCA cycle, Krebs cycle) (M00009)
Pyruvate oxidation, pyruvate => acetyl-CoA (M00307)

Related pathways
Glycolysis / Gluconeogenesis; Ascorbate and aldarate metabolism; Fatty acid biosynthesis; Fatty acid degradation; Oxidative phosphorylation; Arginine biosynthesis; Alanine, aspartate and glutamate metabolism; Valine, leucine and isoleucine degradation; Tyrosine metabolism; D-Amino acid metabolism; Glyoxylate and dicarboxylate metabolism
